Organism: Helianthus annuus
Source: SunflowerCyc enzyme list, placed on PMN pathways by enzyme name (computationally predicted pathway/genome database)

Steps:
1. L-arginine + H+ => agmatine + CO2 (EC 4.1.1.19; location: periplasm (sensu Gram-negative Bacteria), cytosol)
   enzyme: arginine decarboxylase, biosynthetic, encoded by HanXRQChr17g0543721, HanXRQChr03g0067221, HanXRQChr03g0067391, HanXRQChr03g0067331, HanXRQChr15g0491131, HanXRQChr15g0478321
2. H2O + agmatine => ammonium + N-carbamoylputrescine (EC 3.5.3.12)
   enzyme: agmatine deaminase, encoded by HanXRQChr16g0501991, HanXRQChr16g0501981
3. 2 H+ + N-carbamoylputrescine + H2O => putrescine + CO2 + ammonium (EC 3.5.1.53)
   enzyme: N-carbamoylputrescine amidohydrolase, encoded by HanXRQChr01g0024511

Genes (9): HanXRQChr17g0543721, HanXRQChr03g0067221, HanXRQChr03g0067391, HanXRQChr03g0067331, HanXRQChr15g0491131, HanXRQChr15g0478321, HanXRQChr16g0501991, HanXRQChr16g0501981, HanXRQChr01g0024511

This is the pathway putrescine biosynthesis II

Identifier: PWY-43
Pathway class: Putrescine Biosynthesis
Part of: superpathway of polyamine biosynthesis II
Linked pathways: putrescine -> spermidine biosynthesis I
Evidence in the reference record: computational

Summary (from the reference record of this pathway):
General Information: The polyamines (the most common of which are putrescine, spermidine and spermine) are a group of positively charged organic polycations that are involved in many biological processes, including binding to nucleic acids, stabilizing membranes, and stimulating several enzymes. In plants, polyamines have been involved in senescence and morphogenesis [PMID 11537482]. Their specific molecular functions in vivo are however not yet fully understood. putrescine and spermidine are found in all life forms, and spermine is found mostly in eukaryotes. putrescine is formed from L-arginine by arginine decarboxylase (ADC) (this pathway or, putatively, via putrescine biosynthesis I). [Note: putrescine can also be formed directly from L-ornithine by ornithine decarboxylase (ODC; EC 4.1.1.7). However, it has been shown in the literature that Arabidopsis thaliana most likely lacks enzymes catalyzing reaction EC 4.1.1.17 [PMID 11576438] (but is present in other plant species).] There are two flavors of the ADC pathway. In both cases L-arginine is first converted to agmatine by a biosynthetic arginine decarboxylase. However, in enterobacteria and mycobacteria agmatine is converted directly to putrescine by the enzyme agmatinase (this pathway), while in higher plants, Pseudomonas spp., Aeromonas spp., and lactic bacteria, agmatine is first hydrolyzed by agmatine deiminase into N-carbamoylputrescine and ammonia, and putrescine is formed by removal of the ureido group from N-carbamoylputrescine by the enzyme N-carbamoylputrescine amidohydrolase (this pathway).
